Toluene degradation - Roseomonas gilardii
KEGG pathway rgi00623
Organism: Roseomonas gilardii (Prokaryotes > Bacteria > Alphaproteobacteria > Roseomonas)
Projected from a reference pathway through KEGG orthologs, so not all of it need apply to this organism.
Class: Metabolism > Xenobiotics biodegradation and metabolism

## Reactions
3-Cresol => 2,3-Dihydroxytoluene. 3-Cresol + Oxygen + NADPH + H+ <=> 2,3-Dihydroxytoluene + NADP+ + H2O (R03566, EC 1.14.13.7). Catalysed by phenol 2-monooxygenase (NADPH): RGI145_21255.
4-Methylcatechol => 3-Methyl-cis,cis-hexadienedioate. 4-Methylcatechol + Oxygen <=> 3-Methyl-cis,cis-hexadienedioate (R05299, EC 1.13.11.1). Catalysed by catechol 1,2-dioxygenase: RGI145_20860.
3-Methyl-cis,cis-hexadienedioate => 4-Methylmuconolactone. 4-Methylmuconolactone <=> 3-Methyl-cis,cis-hexadienedioate (R05300, EC 5.5.1.1). Catalysed by muconate cycloisomerase: RGI145_05910, RGI145_20855.
3-Methyl-cis,cis-hexadienedioate <=> 3-Methylmuconolactone (R09229, EC 5.5.1.1). Catalysed by muconate cycloisomerase: RGI145_05910, RGI145_20855.
3-Chloro-2-methyldienelactone => 3-Chloro-2-methylmaleylacetate. 3-Chloro-2-methyldienelactone + H2O <=> 3-Chloro-2-methylmaleylacetate (R09220, EC 3.1.1.45). Catalysed by carboxymethylenebutenolidase: RGI145_02770, RGI145_03180, RGI145_04485, RGI145_10510.
2-Chloro-5-methyl-cis-dienelactone => 2-Chloro-5-methylmaleylacetate. 2-Chloro-5-methyl-cis-dienelactone + H2O <=> 2-Chloro-5-methylmaleylacetate (R09222, EC 3.1.1.45). Catalysed by carboxymethylenebutenolidase: RGI145_02770, RGI145_03180, RGI145_04485, RGI145_10510.
